Organism: Brachypodium distachyon
Source: MapMan bin assignment (PLAZA 5.0)

Component CAP-C/SMC4 (1):
- LOC100831033 (structural maintenance of chromosomes protein 4)

Component CAP-E2/SMC2 (1):
- LOC100823747 (structural maintenance of chromosomes protein 2-1)

MapMan bin: Cell cycle organisation > mitosis and meiosis > chromatin condensation > condensin I/II complex
Identifier: 13.3.1.1
Parent bin: Cell cycle organisation > mitosis and meiosis > chromatin condensation
Child terms with annotated genes: Cell cycle organisation > mitosis and meiosis > chromatin condensation > condensin I/II complex > component CAP-C/SMC4 (1); Cell cycle organisation > mitosis and meiosis > chromatin condensation > condensin I/II complex > component CAP-E2/SMC2 (1)
